7,8-dihydroneopterin triphosphate biosynthesis in Ardeotis kori

Class: Cofactor biosynthesis. Proteins placed by automatic annotation (unreviewed entries).

Sub-pathway: 7,8-dihydroneopterin triphosphate from GTP
Step 1 of 1: GTP cyclohydrolase I (EC 3.5.4.16). Genes: Gch1 (ARDKOR_R11990, A0A7K8L0N8)
  GTP + H2O = 7,8-dihydroneopterin 3'-triphosphate + formate + H(+) [RHEA:17473]
